# Redox homeostasis > ascorbate-based redox regulation > ascorbate metabolism > L-gulose and D-gluconorate biosynthesis pathways > L-gulono-1,4-lactone oxidase (GULLO)

Organism: Punica granatum
Source: MapMan bin assignment (PLAZA 5.0)

Genes assigned to this bin (3):
- PGR044G1300
- PGR004G0788
- PGR004G0095

Identifier: 10.5.6.2.1
Parent bin: Redox homeostasis > ascorbate-based redox regulation > ascorbate metabolism > L-gulose and D-gluconorate biosynthesis pathways
